A KEGG organism pathway
Organism: Theileria orientalis (Eukaryotes > Protists > Alveolates > Apicomplexans)
Genes are placed on KEGG's reference pathway by orthology. The organism may not use every step.

[Interactions and regulation (reference wiring, genes placed by orthology)]
* TOT_010000108 [IGBP1] activates TOT_020000902 [PPP2C].
* TOT_010001264 [PIK3C3] activates 1-Phosphatidyl-D-myo-inositol by phosphorylation.
* TOT_020000493 [ATG4] activates TOT_020001046 [GABARAP].
* TOT_020000493 [ATG4] inhibits the complex of TOT_020001046 [GABARAP] + Phosphatidylethanolamine.
* TOT_010000905 [ATG7] activates TOT_020001046 [GABARAP].
* TOT_030000585 [ATG3] activates TOT_020001046 [GABARAP].

[Genes]
* TOT_010000108: uncharacterized protein [K17606]
* TOT_020000902: serine/threonine protein phosphatase pp2a catalytic subunit [K04382; EC 3.1.3.16]
* TOT_010001264: uncharacterized protein [K00914; EC 2.7.1.137]
* TOT_010000905: autophagy protein [K08337]
* TOT_030000585: uncharacterized protein [K08343]
* TOT_020001046: autophagy protein 8I [K08341]
* TOT_020000493: autophagy-related peptidase [K08342; EC 3.4.22.-]

This pathway is Autophagy - other - Theileria orientalis.
KEGG pathway tot04136
Class: Cellular Processes > Transport and catabolism
